MapMan bin: Vesicle trafficking > post-Golgi trafficking > vesicle tethering > RAB-GTPase membrane association > RAB-GDI displacement factor (GDF) activities > A-class Rab-GDF protein
Species: Carica papaya
Database: MapMan bin assignment (PLAZA 5.0)
Identifier: 22.3.4.4.3.1
Parent bin: Vesicle trafficking > post-Golgi trafficking > vesicle tethering > RAB-GTPase membrane association > RAB-GDI displacement factor (GDF) activities

Genes assigned to this bin (1):
- Cpa.g.sc56.41
